A KEGG organism pathway
Organism: Methylobacillus flagellatus (Prokaryotes > Bacteria > Betaproteobacteria > Methylobacillus)
The steps and any description are KEGG's general ones. This genome's genes are matched to them by orthology.

[Reactions]
Trinitrotoluene => 4-Hydroxylamino-2,6-dinitrotoluene. Trinitrotoluene + 2 NADPH + 2 H+ <=> 4-Hydroxylamino-2,6-dinitrotoluene + 2 NADP+ + H2O (R08014, EC 1.-.-.-). Catalysed by N-ethylmaleimide reductase: Mfla_1830.
Trinitrotoluene => 4-Hydroxylamino-2,6-dinitrotoluene. Trinitrotoluene + 2 NADH + 2 H+ <=> 4-Hydroxylamino-2,6-dinitrotoluene + 2 NAD+ + H2O (R08017, EC 1.-.-.-). Catalysed by N-ethylmaleimide reductase: Mfla_1830.
Trinitrotoluene => 2-Hydroxylamino-4,6-dinitrotoluene. Trinitrotoluene + 2 NADH + 2 H+ <=> 2-Hydroxylamino-4,6-dinitrotoluene + 2 NAD+ + H2O (R08042, EC 1.-.-.-). Catalysed by N-ethylmaleimide reductase: Mfla_1830.

Name of this pathway: Nitrotoluene degradation - Methylobacillus flagellatus
KEGG pathway mfa00633
Class: Metabolism > Xenobiotics biodegradation and metabolism
